Lipopolysaccharide biosynthesis in Duganella aquatilis

Class: Bacterial outer membrane biogenesis. Proteins placed by automatic annotation (unreviewed entries).

Member: 3-deoxy-8-phosphooctulonate synthase (EC 2.5.1.55). Genes: kdsA (GJ698_20970, A0A844D0E8)
  D-arabinose 5-phosphate + phosphoenolpyruvate + H2O = 3-deoxy-alpha-D-manno-2-octulosonate-8-phosphate + phosphate [RHEA:14053]
